One subsystem of phaeogem Aureococcus anophagefferens, a genome-scale metabolic model of Aureococcus anophagefferens: 3 reactions and 11 genes.

reaction | equation | compartment | EC | gene rule | PMID
D-myo-Inositol-1,4,5-trisphosphate 5-phosphohydrolase | H2O + D-myo-inositol (1,4,5)-trisphosphate => D-myo-inositol (1,4)-bisphosphate + phosphate | cytosol | - | (EGB07100 and EGB13160) or (EGB08892) or (EGB11685) | -
D-myo-Inositol-1,4-bisphosphate 1-phosphohydrolase | D-myo-inositol (1,4)-bisphosphate + H2O => phosphate + 1D-myo-inositol 4-monophosphate | cytosol | - | (EGB11203) or (EGB12826) or (EGB11277) or (EGB07828) | -
myo-Inositol 4-phosphate phosphahydrolase | 1D-myo-inositol 4-monophosphate + H2O => myo-inositol + phosphate | cytosol | - | (EGB11277) or (EGB08683) or (EGB11949) or (EGB12826) or (EGB03880) | -

Subsystem: D-myo-inositol (1,4,5)-trisphosphate degradation